Acetyl-CoA biosynthesis in Mangrovibacter plantisponsor

Class: Metabolic intermediate biosynthesis. Proteins placed by automatic annotation (unreviewed entries).

Sub-pathway: acetyl-CoA from acetate
Step 1 of 2: acetate kinase (EC 2.7.2.1). Genes: ackA (DES37_105235, A0A317Q0X9), ackA (DES37_102176, A0A317Q5R7)
  acetate + ATP = acetyl phosphate + ADP [RHEA:11352]
Step 2 of 2: phosphate acetyltransferase (EC 2.3.1.8). Genes: DES37_105234 (A0A317Q0V6)
  acetyl-CoA + phosphate = acetyl phosphate + CoA [RHEA:19521]
